A KEGG organism pathway
Organism: Ursus arctos (brown bear) (Eukaryotes > Animals > Mammals > Carnivora)
The steps and any description are KEGG's general ones. This genome's genes are matched to them by orthology.

## Interactions and regulation (reference wiring, genes placed by orthology)
* F11R group (F11R, JAM2, JAM3, IGSF5) binds TJP1.
* ADAM17 activates HBEGF.
* HBEGF activates EGFR.
* CXCL8 activates CXCR1/CXCR2.
* CXCR1/CXCR2 acts indirectly on ADAM10.
* ADAM10 activates HBEGF.
* CSK inhibits SRC/LYN.
* PAK1 activates MAP3K14.
* PAK1 acts indirectly on MAP2K4 (phosphorylation).
* MAP3K14 activates the complex of CHUK + IKBKG + IKBKB by phosphorylation.
* MAP2K4 activates MAPK8/MAPK9/MAPK10 by phosphorylation.
* MAPK8/MAPK9/MAPK10 activates JUN.
* JUN induces expression of CXCL8 and 113249941 [CXCL1_2_3] group (113249941 [CXCL1_2_3], 113249943 [CXCL1_2_3], 113263276 [CXCL1_2_3], 113263277 [CXCL1_2_3], 125280957 [CXCL1_2_3]).
* CHUK phosphorylates NFKBIA.
* NFKBIA dissociates from NFKB1/RELA.
* NFKB1/RELA induces expression of CCL5, 113249941 [CXCL1_2_3] group and CXCL8.
* IKBKB phosphorylates NFKBIA.
* MAPK11 group (MAPK11, MAPK12, MAPK14, MAPK13) induces expression of CXCL8 and 113249941 [CXCL1_2_3] group.
* PTPRZ1 acts indirectly on GIT1 (phosphorylation).
* NOD1 acts indirectly on NFKB1/RELA.
* ATP6V1H group (ATP6V1H, ATP6V1A, ATP6V0D1, ATP6V0D2, ATP6V1B1, ATP6V1B2, ATP6V1C1, ATP6V1C2, ATP6V1D, ATP6V1E2, ATP6V1E1, ATP6V1F, ATP6V1G3, ATP6V1G2, ATP6V1G1, ATP6V0E2, ATP6V0E1, TCIRG1, ATP6V0A4, ATP6V0A1, ATP6V0A2, ATP6V0C, ATP6V0B) is linked to H+ (relation type not given).

## Genes
* PLCG1 (113258609): 1-phosphatidylinositol 4,5-bisphosphate phosphodiesterase gamma-1 isoform X1 [K01116; EC 3.1.4.11]
* ATP6V1H (113268102): V-type proton ATPase subunit H isoform X2 [K02144]
* ATP6V1A (113251490): V-type proton ATPase catalytic subunit A [K02145; EC 7.1.2.2]
* ATP6V0D1 (113252366): V-type proton ATPase subunit d 1 [K02146]
* ATP6V0D2 (113252979): V-type proton ATPase subunit d 2 [K02146]
* ATP6V1B1 (113244182): V-type proton ATPase subunit B, kidney isoform isoform X1 [K02147]
* ATP6V1B2 (113270020): V-type proton ATPase subunit B, brain isoform [K02147]
* ATP6V1C1 (113252853): V-type proton ATPase subunit C 1 [K02148]
* ATP6V1C2 (113269864): V-type proton ATPase subunit C 2 isoform X6 [K02148]
* ATP6V1D (113248328): V-type proton ATPase subunit D [K02149]
* ATP6V1E2 (113246115): V-type proton ATPase subunit E 2 [K02150]
* ATP6V1E1 (113258061): V-type proton ATPase subunit E 1 [K02150]
* ATP6V1F (113263990): V-type proton ATPase subunit F [K02151]
* ATP6V1G3 (113242584): V-type proton ATPase subunit G 3 [K02152]
* ATP6V1G2 (113243710): V-type proton ATPase subunit G 2 [K02152]
* ATP6V1G1 (113266332): V-type proton ATPase subunit G 1 [K02152]
* ATP6V0E2 (113241468): V-type proton ATPase subunit e 2 [K02153]
* ATP6V0E1 (113264101): V-type proton ATPase subunit e 1 [K02153]
* TCIRG1 (113244006): V-type proton ATPase 116 kDa subunit a 3 [K02154]
* ATP6V0A4 (113264783): V-type proton ATPase 116 kDa subunit a 4 [K02154]
* ATP6V0A1 (113265420): V-type proton ATPase 116 kDa subunit a 1 isoform X1 [K02154]
* ATP6V0A2 (113266887): V-type proton ATPase 116 kDa subunit a 2 isoform X1 [K02154]
* ATP6V0C (113245138): V-type proton ATPase 16 kDa proteolipid subunit c [K02155]
* CASP3 (113262259): caspase-3 isoform X3 [K02187; EC 3.4.22.56]
* NFKB1 (113263101): nuclear factor NF-kappa-B p105 subunit isoform X3 [K02580]
* ATP6V0B (113254775): V-type proton ATPase 21 kDa proteolipid subunit c'' isoform X2 [K03661]
* CXCR1 (113250470): C-X-C chemokine receptor type 1 [K04175]
* EGFR (113257444): epidermal growth factor receptor isoform X1 [K04361; EC 2.7.10.1]
* RAC1 (113267943): ras-related C3 botulinum toxin substrate 1 isoform X2 [K04392]
* 113265668: cell division control protein 42 homolog [K04393]
* CDC42 (113268543): cell division control protein 42 homolog [K04393]
* PAK1 (113269353): serine/threonine-protein kinase PAK 1 [K04409; EC 2.7.11.1]
* MAP2K4 (113271224): dual specificity mitogen-activated protein kinase kinase 4 isoform X2 [K04430; EC 2.7.12.2]
* MAPK8 (113243106): mitogen-activated protein kinase 8 isoform X2 [K04440; EC 2.7.11.24]
* MAPK9 (113261548): mitogen-activated protein kinase 9 isoform X1 [K04440; EC 2.7.11.24]
* MAPK10 (113263180): mitogen-activated protein kinase 10 isoform X1 [K04440; EC 2.7.11.24]
* MAPK11 (113241613): mitogen-activated protein kinase 11 [K04441; EC 2.7.11.24]
* MAPK12 (113241615): mitogen-activated protein kinase 12 [K04441; EC 2.7.11.24]
* MAPK14 (113243852): mitogen-activated protein kinase 14 isoform X1 [K04441; EC 2.7.11.24]
* MAPK13 (113243854): mitogen-activated protein kinase 13 [K04441; EC 2.7.11.24]
* JUN (113254611): transcription factor Jun [K04448]
* MAP3K14 (113265323): mitogen-activated protein kinase kinase kinase 14 isoform X2 [K04466; EC 2.7.11.25]
* CHUK (113251823): inhibitor of nuclear factor kappa-B kinase subunit alpha isoform X1 [K04467; EC 2.7.11.10]
* NFKBIA (113266131): NF-kappa-B inhibitor alpha [K04734]
* RELA (113244102): LOW QUALITY PROTEIN: transcription factor p65 [K04735]
* CXCR2 (113250472): C-X-C chemokine receptor type 2 [K05050]
* MET (113263211): hepatocyte growth factor receptor [K05099; EC 2.7.10.1]
* 113249941: growth-regulated alpha protein-like [K05505]
* 113249943: C-X-C motif chemokine 1/2/3 [K05505]
* 113263276: C-X-C motif chemokine 1/2/3 [K05505]
* 113263277: growth-regulated protein homolog gamma-like isoform X1 [K05505]
* 125280957: C-X-C motif chemokine 1/2/3 [K05505]
* TJP1 (113263619): tight junction protein 1 [K05701]
* SRC (113258578): proto-oncogene tyrosine-protein kinase Src [K05704; EC 2.7.10.2]
* CSK (113240974): tyrosine-protein kinase CSK [K05728; EC 2.7.10.4]
* GIT1 (113269071): ARF GTPase-activating protein GIT1 [K05737]
* LYN (113268089): tyrosine-protein kinase Lyn isoform X1 [K05854; EC 2.7.10.2]
* PLCG2 (113252535): 1-phosphatidylinositol 4,5-bisphosphate phosphodiesterase gamma-2 isoform X1 [K05859; EC 3.1.4.11]
* ADAM17 (113269710): disintegrin and metalloproteinase domain-containing protein 17 isoform X1 [K06059; EC 3.4.24.86]
* F11R (113246721): junctional adhesion molecule A [K06089]
* ADAM10 (113269679): disintegrin and metalloproteinase domain-containing protein 10 [K06704; EC 3.4.24.81]
* JAM2 (113269860): junctional adhesion molecule B isoform X1 [K06735]
* JAM3 (113259852): junctional adhesion molecule 3 [K06785]
* IGSF5 (113257058): junctional adhesion molecule 4 [K06786]
* IKBKB (113245546): inhibitor of nuclear factor kappa-B kinase subunit beta isoform X2 [K07209; EC 2.7.11.10]
* IKBKG (113247832): NF-kappa-B essential modulator isoform X1 [K07210]
* PTPN11 (113266983): tyrosine-protein phosphatase non-receptor type 11 [K07293; EC 3.1.3.48]
* 113270688: tyrosine-protein phosphatase non-receptor type 11-like [K07293; EC 3.1.3.48]
* PTPRZ1 (113266973): receptor-type tyrosine-protein phosphatase zeta [K08114; EC 3.1.3.48]
* HBEGF (113261821): proheparin-binding EGF-like growth factor [K08523]
* NOD1 (113262332): nucleotide-binding oligomerization domain-containing protein 1 isoform X1 [K08727]
* CXCL8 (113263279): interleukin-8 [K10030]
* CCL5 (113268951): C-C motif chemokine 5 [K12499]

Name of this pathway: Epithelial cell signaling in Helicobacter pylori infection - Ursus arctos (brown bear)
KEGG pathway uah05120
Class: Human Diseases > Infectious disease: bacterial
